# Oropetium_20150105_06183 targets

Organism: Oropetium thomaeum
Source: PlantRegMap
Method: promoter motif matches that lie in conserved elements or pass the FunTFBS conservation filter

Targets with a functional binding site (FunTFBS) (25):
Oropetium_20150105_18787, Oropetium_20150105_02804, Oropetium_20150105_07544, Oropetium_20150105_20954, Oropetium_20150105_15740, Oropetium_20150105_02035, Oropetium_20150105_02917, Oropetium_20150105_21779, Oropetium_20150105_21038, Oropetium_20150105_06109, Oropetium_20150105_12438, Oropetium_20150105_01546, Oropetium_20150105_13848, Oropetium_20150105_12606, Oropetium_20150105_01853, Oropetium_20150105_07545, Oropetium_20150105_05028, Oropetium_20150105_11963, Oropetium_20150105_17028, Oropetium_20150105_22079, Oropetium_20150105_15874, Oropetium_20150105_27773, Oropetium_20150105_01198, Oropetium_20150105_09157, Oropetium_20150105_12607

Targets with a motif in a conserved element (42):
Oropetium_20150105_00817, Oropetium_20150105_01464, Oropetium_20150105_02051, Oropetium_20150105_02211, Oropetium_20150105_03297, Oropetium_20150105_04026, Oropetium_20150105_04027, Oropetium_20150105_05609, Oropetium_20150105_06333, Oropetium_20150105_07092, Oropetium_20150105_08320, Oropetium_20150105_08625, Oropetium_20150105_08751, Oropetium_20150105_09899, Oropetium_20150105_10191, Oropetium_20150105_11220, Oropetium_20150105_11276, Oropetium_20150105_11841, Oropetium_20150105_12269, Oropetium_20150105_13531, Oropetium_20150105_13889, Oropetium_20150105_14349, Oropetium_20150105_15665, Oropetium_20150105_15736, Oropetium_20150105_15854,
Oropetium_20150105_16255, Oropetium_20150105_16560, Oropetium_20150105_16734, Oropetium_20150105_16762, Oropetium_20150105_17501, Oropetium_20150105_17804, Oropetium_20150105_19603, Oropetium_20150105_21011, Oropetium_20150105_22672, Oropetium_20150105_22789, Oropetium_20150105_22802, Oropetium_20150105_22810, Oropetium_20150105_23553, Oropetium_20150105_24088, Oropetium_20150105_24441, Oropetium_20150105_26622, Oropetium_20150105_28076
